tRNA modification in Thermocrinis albus DSM 14484

Genome GCF_000025605.1 (Aquificota); 31 of 67 orthologous groups present.

- MiaA, tRNA A37 N6-isopentenylltransferase MiaA (COG0324; EC 2.5.1.75): THAL_RS00815 (WP_012991208.1, 313 aa)
  adenosine(37) in tRNA + dimethylallyl diphosphate = N(6)-dimethylallyladenosine(37) in tRNA + diphosphate
- MiaB, tRNA A37 methylthiotransferase MiaB (COG0621; EC 2.8.4.3): THAL_RS00375 (WP_012991121.1, 421 aa), THAL_RS06355 (WP_012992286.1, 437 aa), THAL_RS08050 (WP_012992619.1, 407 aa)
  N(6)-dimethylallyladenosine(37) in tRNA + (sulfur carrier)-SH + AH2 + 2 S-adenosyl-L-methionine = 2-methylsulfanyl-N(6)-dimethylallyladenosine(37) in tRNA + (sulfur carrier)-H + 5'-deoxyadenosine + L-methionine + A + S-adenosyl-L-homocysteine + 2 H(+)
- TsaB, tRNA A37 threonylcarbamoyladenosine modification protein TsaB (COG1214): THAL_RS02285 (WP_012991500.1, 192 aa)
- TsaC, tRNA A37 threonylcarbamoyladenosine synthetase subunit TsaC/SUA5/YrdC (COG0009; EC 2.7.7.87): THAL_RS01045 (WP_012991255.1, 201 aa)
  L-threonine + hydrogencarbonate + ATP = L-threonylcarbamoyladenylate + diphosphate + H2O
- TsaD, tRNA A37 threonylcarbamoyltransferase TsaD (COG0533; EC 2.3.1.234): THAL_RS05525 (WP_012992124.1, 333 aa)
  L-threonylcarbamoyladenylate + adenosine(37) in tRNA = N(6)-L-threonylcarbamoyladenosine(37) in tRNA + AMP + H(+)
- TsaE, tRNA A37 threonylcarbamoyladenosine biosynthesis protein TsaE (COG0802): THAL_RS04770 (WP_012991974.1, 139 aa)
- TrmD, tRNA G37 N-methylase TrmD (COG0336; EC 2.1.1.228): THAL_RS08120 (WP_012992634.1, 256 aa)
  guanosine(37) in tRNA + S-adenosyl-L-methionine = N(1)-methylguanosine(37) in tRNA + S-adenosyl-L-homocysteine + H(+)
- MnmA, tRNA U34 2-thiouridine synthase MnmA/TrmU, contains the PP-loop ATPase domain (COG0482; EC 2.8.1.13): THAL_RS04985 (WP_012992017.1, 346 aa), THAL_RS07600 (WP_012992530.1, 349 aa)
  S-sulfanyl-L-cysteinyl-[protein] + uridine(34) in tRNA + AH2 + ATP = 2-thiouridine(34) in tRNA + L-cysteinyl-[protein] + A + AMP + diphosphate + H(+)
- MnmC, tRNA U34 5-methylaminomethyl-2-thiouridine-forming methyltransferase MnmC (COG4121; EC 2.1.1.61): THAL_RS06755 (WP_012992365.1, 262 aa)
  5-aminomethyl-2-thiouridine(34) in tRNA + S-adenosyl-L-methionine = 5-methylaminomethyl-2-thiouridine(34) in tRNA + S-adenosyl-L-homocysteine + H(+)
- MnmE, tRNA U34 5-carboxymethylaminomethyl modifying GTPase MnmE/TrmE (COG0486): THAL_RS01515 (WP_012991348.1, 450 aa)
- MnmG, tRNA U34 5-carboxymethylaminomethyl modifying enzyme MnmG/GidA (COG0445): THAL_RS00315 (WP_012991109.1, 614 aa)
- PcnB, tRNA nucleotidyltransferase/poly(A) polymerase (COG0617; EC 2.7.7.72): THAL_RS00790 (WP_012991203.1, 506 aa), THAL_RS04655 (WP_012991950.1, 822 aa)
  a tRNA precursor + 2 CTP + ATP = a tRNA with a 3' CCA end + 3 diphosphate
- QueA, S-adenosylmethionine:tRNA-ribosyltransferase-isomerase (queuine synthetase) (COG0809; EC 2.4.99.17): THAL_RS05450 (WP_041434226.1, 334 aa)
  7-aminomethyl-7-carbaguanosine(34) in tRNA + S-adenosyl-L-methionine = epoxyqueuosine(34) in tRNA + adenine + L-methionine + 2 H(+)
- QueC, 7-cyano-7-deazaguanine synthase (queuosine biosynthesis) (COG0603; EC 6.3.4.20): THAL_RS04060 (WP_012991841.1, 214 aa), THAL_RS04435 (WP_012991912.1, 196 aa)
  7-carboxy-7-carbaguanine + NH4(+) + 2 ATP = 7-cyano-7-carbaguanine + 2 AMP + 2 diphosphate + 2 H(+)
- QueD, 6-pyruvoyl-tetrahydropterin synthase (COG0720; EC 4.1.2.50): THAL_RS00570 (WP_012991160.1, 164 aa), THAL_RS01990 (WP_012991443.1, 116 aa)
  7,8-dihydroneopterin 3'-triphosphate + H2O = 6-carboxy-5,6,7,8-tetrahydropterin + triphosphate + acetaldehyde + 2 H(+)
- QueE, 7-carboxy-7-deazaguanine synthase NrdG/QueE (COG0602; EC:4.3.99.3): THAL_RS01195 (WP_012991284.1, 219 aa)
  6-carboxy-5,6,7,8-tetrahydropterin + H(+) = 7-carboxy-7-carbaguanine + NH4(+)
- QueFC, NADPH-dependent 7-cyano-7-deazaguanine reductase QueF, C-terminal domain (COG0780; EC 1.7.1.13): THAL_RS06375 (WP_012992290.1, 125 aa)
  7-aminomethyl-7-carbaguanine + 2 NADP(+) = 7-cyano-7-carbaguanine + 2 NADPH + 3 H(+)
- Gcd14, tRNA A58 N-methylase Trm61 (COG2519; EC 2.1.1.220): THAL_RS00120 (WP_012991070.1, 247 aa)
  adenosine(58) in tRNA + S-adenosyl-L-methionine = N(1)-methyladenosine(58) in tRNA + S-adenosyl-L-homocysteine + H(+)
- SelU, tRNA 2-selenouridine synthase SelU, contains rhodanese domain (COG2603; EC 2.5.1.-): THAL_RS05785 (WP_012992175.1, 359 aa)
- SpoU, tRNA G18 (ribose-2'-O)-methylase SpoU (COG0566; EC 2.1.1.34): THAL_RS05155 (WP_012992050.1, 248 aa)
  guanosine(18) in tRNA + S-adenosyl-L-methionine = 2'-O-methylguanosine(18) in tRNA + S-adenosyl-L-homocysteine + H(+)
- TadA, tRNA(Arg) A34 adenosine deaminase TadA (COG0590; EC 3.5.4.33): THAL_RS00970 (WP_012991240.1, 156 aa)
  adenosine(34) in tRNA + H2O + H(+) = inosine(34) in tRNA + NH4(+)
- RluF, tRNA(Tyr)-35 pseudouridylate synthase RluF (COG1187): THAL_RS02945 (WP_012991630.1, 247 aa)
- Tgt, Queuine/archaeosine tRNA-ribosyltransferase (COG0343; EC 2.4.2.29): THAL_RS03270 (WP_012991689.1, 375 aa)
  7-aminomethyl-7-carbaguanine + guanosine(34) in tRNA = 7-aminomethyl-7-carbaguanosine(34) in tRNA + guanine
- TilS, tRNA(Ile)-lysidine synthase TilS/MesJ or tRNA-C32 2-thiocytidine synthase TtcA (COG0037; EC 6.3.4.19;EC 2.8.1.-): THAL_RS00155 (WP_012991077.1, 311 aa), THAL_RS04280 (WP_012991884.1, 298 aa)
  cytidine(34) in tRNA(Ile2) + L-lysine + ATP = lysidine(34) in tRNA(Ile2) + AMP + diphosphate + H(+)
- TrmA, tRNA/tmRNA/rRNA uracil-C5-methylase, TrmA/RlmC/RlmD family (COG2265; EC 2.1.1.35;EC 2.1.1.189;EC 2.1.1.190): THAL_RS05970 (WP_012992209.1, 424 aa)
  uridine(54) in tRNA + S-adenosyl-L-methionine = 5-methyluridine(54) in tRNA + S-adenosyl-L-homocysteine + H(+); uridine(747) in 23S rRNA + S-adenosyl-L-methionine = 5-methyluridine(747) in 23S rRNA + S-adenosyl-L-homocysteine + H(+); uridine(1939) in 23S rRNA + S-adenosyl-L-methionine = 5-methyluridine(1939) in 23S rRNA + S-adenosyl-L-homocysteine + H(+)
- TrmFO, Folate-dependent tRNA-U54 methylase TrmFO/GidA (COG1206; EC 2.1.1.74): THAL_RS00390 (WP_012991124.1, 440 aa)
  (1) uridine(54) in tRNA + (6R)-5,10-methylene-5,6,7,8-tetrahydrofolate + NADH + H(+) = 5-methyluridine(54) in tRNA + (6S)-5,6,7,8-tetrahydrofolate + NAD(+). (2) uridine(54) in tRNA + (6R)-5,10-methylene-5,6,7,8-tetrahydrofolate + NADPH + H(+) = 5-methyluridine(54) in tRNA + (6S)-5,6,7,8-tetrahydrofolate + NADP(+)
- TapT, tRNA-U47 aminocarboxypropyltransferase TapT (COG1187; EC:2.5.1.25): THAL_RS02945 (WP_012991630.1, 247 aa)
  a uridine in tRNA + S-adenosyl-L-methionine = a 3-[(3S)-3-amino-3-carboxypropyl]uridine in tRNA + S-methyl-5'-thioadenosine + H(+)
- TrmN6, tRNA1(Val) A37 N6-methylase TrmN6 (COG4123; EC 2.1.1.223): THAL_RS05930 (WP_012992201.1, 238 aa)
  adenosine(37) in tRNA1(Val) + S-adenosyl-L-methionine = N(6)-methyladenosine(37) in tRNA1(Val) + S-adenosyl-L-homocysteine + H(+)
- Trm1, tRNA-G26 N,N-dimethylase Trm1 (COG1867; EC 2.1.1.216): THAL_RS02720 (WP_012991586.1, 362 aa)
  guanosine(26) in tRNA + 2 S-adenosyl-L-methionine = N(2)-dimethylguanosine(26) in tRNA + 2 S-adenosyl-L-homocysteine + 2 H(+)
- TruA, tRNA-U38,U39,U40 pseudouridine synthase TruA (COG0101; EC 5.4.99.12): THAL_RS00940 (WP_012991233.1, 241 aa)
  uridine(38/39/40) in tRNA = pseudouridine(38/39/40) in tRNA
- TruB, tRNA-U55 pseudouridine synthase TruB (COG0130; EC 5.4.99.25): THAL_RS07630 (WP_012992536.1, 289 aa)
  uridine(55) in tRNA = pseudouridine(55) in tRNA
Not found in this genome: DusA (COG0042), MiaE (COG4445), TcdA (COG1179), Bud32 (COG3642), Pcc1 (COG2892), Trm11 (COG1041), TrmB (COG0220), QueG (COG1600), CCA1 (COG1746), Cgi121 (COG1617), Pus10 (COG1258), SEN2 (COG1676), Tan1 (COG1818), Thg1 (COG4021), TiaS (COG1571), TmcA (COG1444), TmcAL (COG1323), Trl1 (COG5324), Trm4 (COG0144), Trm5 (COG2520), Trm7 (COG0293), TrmJ (COG0565), Dcm (COG0270), CmoB (COG0500), CmoM (COG2227), TrmK (COG2384), TrmL (COG0219), TrmO (COG1720), TrmR (COG4122), TrmY (COG1901), Trm10 (COG2419), Trm14 (COG0116), TruD (COG0585), Tyw1 (COG0731), Tyw3 (COG1590),  (COG2117)
